Organism: Phaeodactylibacter luteus. Proteins placed by automatic annotation (unreviewed entries).

Sub-pathway: AMP from IMP
Step 1 of 2: adenylosuccinate synthase (EC 6.3.4.4). Genes: purA (FRY97_13925, A0A5C6RKL7)
  IMP + L-aspartate + GTP = N(6)-(1,2-dicarboxyethyl)-AMP + GDP + phosphate + 2 H(+) [RHEA:15753]
Step 2 of 2: adenylosuccinate lyase (EC 4.3.2.2). Genes: purB (FRY97_12485, A0A5C6RKK3)
  N(6)-(1,2-dicarboxyethyl)-AMP = fumarate + AMP [RHEA:16853]
  (2S)-2-[5-amino-1-(5-phospho-beta-D-ribosyl)imidazole-4-carboxamido]succinate = 5-amino-1-(5-phospho-beta-D-ribosyl)imidazole-4-carboxamide + fumarate [RHEA:23920]

Pathway: AMP biosynthesis via de novo pathway (purine metabolism) in Phaeodactylibacter luteus.
